Chorismate biosynthesis in Brucella ovis ATCC 25840

Class: Metabolic intermediate biosynthesis. Proteins placed by automatic annotation (unreviewed entries).

Sub-pathway: chorismate from D-erythrose 4-phosphate and phosphoenolpyruvate
Step 3 of 7: 3-dehydroquinate dehydratase (EC 4.2.1.10). Genes: aroQ (BOV_0904, A0A0H3APA0)
  3-dehydroquinate = 3-dehydroshikimate + H2O [RHEA:21096]
Step 4 of 7: shikimate dehydrogenase (NADP(+)) (EC 1.1.1.25). Genes: BOV_A0340 (A0A0H3AT00), BOV_A0031 (A0A0H3ATQ5)
  shikimate + NADP(+) = 3-dehydroshikimate + NADPH + H(+) [RHEA:17737]
Step 5 of 7: shikimate kinase (EC 2.7.1.71). Genes: aroK (BOV_1951, A0A0H3ALL2)
  shikimate + ATP = 3-phosphoshikimate + ADP + H(+) [RHEA:13121]
Step 6 of 7: 3-phosphoshikimate 1-carboxyvinyltransferase (EC 2.5.1.19). Genes: aroA (BOV_0024, A0A0H3AQJ4)
  3-phosphoshikimate + phosphoenolpyruvate = 5-O-(1-carboxyvinyl)-3-phosphoshikimate + phosphate [RHEA:21256]
